One subsystem of AGORA2 Helicobacter trogontum 50960 7, a genome-scale metabolic model of Helicobacter trogontum 50960 7, version 2.01: 6 reactions and 6 genes.
Reactions are grouped by the subsystem they have in other AGORA2 strains.

1. D-Fructose 1-Phosphate D-Glyceraldehyde-3-Phosphate-Lyase, EC 4.1.2.13
   D-Fructose 1-phosphate <-> Dihydroxyacetone phosphate + D-Glyceraldehyde  (cytoplasm)
   Genes: C6H30_RS03805
   Rhea 30854; KEGG R02568; MetaNetX MNXR99460

2. Mannose-1-Phosphate Guanylyltransferase (GDP), EC 2.7.7.22
   GDP + H+ + D-Mannose 1-phosphate -> GDP-alpha-D-mannose(2-) + phosphate  (cytoplasm)
   Genes: C6H30_RS04245
   Rhea 12908; KEGG R00883; MetaNetX MNXR101376

3. GDP-D-Mannose Dehydratase, EC 4.2.1.47
   GDP-alpha-D-mannose(2-) -> GDP-4-dehydro-6-deoxy-alpha-D-mannose(2-) + H2O  (cytoplasm)
   Genes: C6H30_RS01430
   Rhea 23823; KEGG R00888; MetaNetX MNXR100377

4. GDP-L-Fucose Synthase, EC 1.1.1.271
   GDP-4-dehydro-6-deoxy-alpha-D-mannose(2-) + H+ + NADPH -> GDP-L-fucose(2-) + NADP+  (cytoplasm)
   Genes: C6H30_RS09160 or C6H30_RS05935
   Rhea 18888; KEGG R05692; MetaNetX MNXR100108

5. Phosphomannomutase, EC 5.4.2.8
   D-Mannose 1-phosphate <-> D-Mannose 6-phosphate  (cytoplasm)
   Genes: C6H30_RS09810
   Rhea 11143; KEGG R01818; MetaNetX MNXR101729

6. Mannose-6-Phosphate Isomerase, EC 5.3.1.8
   D-Mannose 6-phosphate <-> D-Fructose 6-phosphate  (cytoplasm)
   Genes: C6H30_RS04245
   KEGG R01819; MetaNetX MNXR101382

Genes: C6H30_RS03805, C6H30_RS09160, C6H30_RS05935, C6H30_RS01430, C6H30_RS04245, C6H30_RS09810

Subsystem: Fructose and mannose metabolism